Pathway: Mismatch repair - Stegodyphus dumicola
KEGG pathway sdm03430
Organism: Stegodyphus dumicola (Eukaryotes > Animals > other Arthropods > Chelicerates)
Derived from the reference map by orthology, which does not show that the pathway is active here.
Class: Genetic Information Processing > Replication and repair

Genes
mtSSB (118181187): single-stranded DNA-binding protein, mitochondrial-like isoform X1 [K03111]
118202603: mismatch repair endonuclease PMS2-like [K10858]
Mlh1 (118181438): DNA mismatch repair protein Mlh1-like isoform X1 [K08734]
Msh6 (118190380): DNA mismatch repair protein Msh6-like isoform X1 [K08737]
spel1 (118184361): DNA mismatch repair protein Msh2-like [K08735]
118202991: DNA mismatch repair protein Msh3-like isoform X1 [K08736]
118180967: DNA mismatch repair protein Mlh3-like [K08739]
Gnf1 (118202375): replication factor C subunit 1-like [K10754]
RfC4 (118185514): replication factor C subunit 2-like isoform X1 [K10755]
LOC118198378 (118198378): LOW QUALITY PROTEIN: replication factor C subunit 4-like [K10755]
RfC3 (118181326): replication factor C subunit 5-like [K10756]
RfC38 (118185143): replication factor C subunit 3-like [K10756]
PCNA (118186647): proliferating cell nuclear antigen-like [K04802]
tos (118189063): exonuclease 1-like [K10746; EC 3.1.-.-]
RPA1 (118193718): replication protein A 70 kDa DNA-binding subunit-like [K07466]
RPA2 (118200161): replication protein A 32 kDa subunit-like [K10739]
118199641: replication protein A 14 kDa subunit-like [K10740]
PolD1 (118181313): DNA polymerase delta catalytic subunit-like [K02327; EC 2.7.7.7]
PolD2 (118204349): DNA polymerase delta subunit 2-like [K02328]
LOC118187577 (118187577): DNA polymerase delta subunit 3-like [K03504]
DNAlig1 (118190853): DNA ligase 1-like [K10747; EC 6.5.1.1, 6.5.1.6, 6.5.1.7]
